Organism: Triticum aestivum
Source: MapMan bin assignment (PLAZA 5.0)

Genes assigned to this bin (6):
- LOC123085205 (NHP2-like protein 1)
- LOC123092812 (NHP2-like protein 1)
- LOC123098104 (NHP2-like protein 1)
- LOC123128270 (H/ACA ribonucleoprotein complex subunit 2-like protein)
- LOC123138118 (H/ACA ribonucleoprotein complex subunit 2-like protein)
- LOC123145367 (H/ACA ribonucleoprotein complex subunit 2-like protein)

MapMan bin: RNA processing > pre-mRNA splicing > U2-type-intron-specific major spliceosome > U4/U6 small nuclear ribonucleoprotein particle (snRNP) > protein factor (NHP2L1/SNU13)
Identifier: 16.2.1.3.4
Parent bin: RNA processing > pre-mRNA splicing > U2-type-intron-specific major spliceosome > U4/U6 small nuclear ribonucleoprotein particle (snRNP)
